A KEGG organism pathway
Organism: Tsukamurella sp. PLM1 (Prokaryotes > Bacteria > Actinomycetota > Tsukamurella)
Projected from a reference pathway through KEGG orthologs, so not all of it need apply to this organism.

Genes:
  ddl (MTP03_32740): D-alanine--D-alanine ligase [K01921; EC 6.3.2.4]
  alr (MTP03_38530): alanine racemase [K01775; EC 5.1.1.1]
  MTP03_29930: hypothetical protein [K01929; EC 6.3.2.10]
  mraY (MTP03_29910): phospho-N-acetylmuramoyl-pentapeptide-transferase [K01000; EC 2.7.8.13]
  MTP03_28690: hypothetical protein [K07260; EC 3.4.17.14]

This pathway is Vancomycin resistance - Tsukamurella sp. PLM1.
KEGG pathway tsd01502
Class: Human Diseases > Drug resistance: antimicrobial
